Heme synthesis in Eggerthella sinensis DSM 16107
Subsystem of AGORA2 Eggerthella sinensis DSM 16107, a genome-scale metabolic model of Eggerthella sinensis DSM 16107, version 2.01. It holds 6 reactions and 7 genes.

1. Coproporphyrinogen Oxidase (O2 Required) (CPPPGO), EC 1.3.3.3
   Coproporphyrinogen III + 2 H+ + O2 → 2 CO2 + 2 H2O + Protoporphyrinogen IX  (cytosol)
   Genes: C1876_RS13980 or hemW
   Rhea 18260; KEGG R03220; MetaNetX MNXR96880

2. Ferrochelatase, Cytosol (FCLTc)
   Fe2+ + Protoporphyrin → 2 H+ + Protoheme  (cytosol)
   Genes: hemH
   MetaNetX MNXR70157

3. glutamate-1-semialdehyde aminotransferase (G1SAT), EC 5.4.3.8
   L-Glutamate 1-semialdehyde ⇌ 5-Amino-4-oxopentanoate  (cytosol)
   Genes: hemL
   MetaNetX MNXR2422

4. Porphobilinogen Synthase (PPBNGS), EC 4.2.1.24
   2 5-Amino-4-oxopentanoate → 2 H2O + H+ + Porphobilinogen  (cytosol)
   Genes: hemB
   Rhea 24067; KEGG R00036; MetaNetX MNXR103095

5. Hydroxymethylbilane Synthase (HMBS), EC 2.5.1.61, 4.3.1.8
   H2O + 4 Porphobilinogen → Hydroxymethylbilane + 4 Ammonium  (cytosol)
   Genes: hemC
   Rhea 13188; KEGG R00084; MetaNetX MNXR100658

6. Uroporphyrinogen-Iii Synthase (UPP3S), EC 4.2.1.75
   Hydroxymethylbilane → H2O + Uroporphyrinogen III  (cytosol)
   Genes: cobA
   KEGG R03165; MetaNetX MNXR105139